Protein biosynthesis > aminoacyl-tRNA synthetase activities > glutamyl-tRNA-dependent amidotransferase complex > component GatC
Saccharum spontaneum, MapMan bin assignment (PLAZA 5.0)

Identifier: 17.2.8.3
Parent bin: Protein biosynthesis > aminoacyl-tRNA synthetase activities > glutamyl-tRNA-dependent amidotransferase complex

Genes assigned to this bin (5):
Sspon.01G0024310-1P, Sspon.01G0024310-2B, Sspon.01G0024310-1A, Sspon.01G0024310-3C, Sspon.01G0024310-4D
